GMP biosynthesis in Mogibacterium diversum

Class: Purine metabolism. Proteins placed by automatic annotation (unreviewed entries).

Sub-pathway: GMP from XMP (L-Gln route)
Step 1 of 1: GMP synthase (glutamine-hydrolyzing) (EC 6.3.5.2). Genes: guaA (C5Q96_04485, A0A2S0L4F1)
  XMP + L-glutamine + ATP + H2O = GMP + L-glutamate + AMP + diphosphate + 2 H(+) [RHEA:11680]
